Oxidative phosphorylation in Streptomyces finlayi

Class: Energy metabolism. Proteins placed by automatic annotation (unreviewed entries).

Member: cytochrome-c oxidase (EC 7.1.1.9). Genes: ctaD (F0344_00430, A0A7G7BD78), ctaD (F0344_27615, A0A7G7BR93)
  4 Fe(II)-[cytochrome c] + O2 + 8 H(+)(in) = 4 Fe(III)-[cytochrome c] + 2 H2O + 4 H(+)(out) [RHEA:11436]
